Organism: Allosphingosinicella ginsenosidimutans. Proteins placed by automatic annotation (unreviewed entries).

Member: ribonucleoside-diphosphate reductase (EC 1.17.4.1). Genes: FRZ32_05480 (A0A5C6TS34), FRZ32_05495 (A0A5C6TSL3)
  a 2'-deoxyribonucleoside 5'-diphosphate + [thioredoxin]-disulfide + H2O = a ribonucleoside 5'-diphosphate + [thioredoxin]-dithiol [RHEA:23252]

Pathway: DNA replication (genetic information processing) in Allosphingosinicella ginsenosidimutans.
